Menaquinone biosynthesis in Taishania pollutisoli

Class: Quinol/quinone metabolism. Proteins placed by automatic annotation (unreviewed entries).

Sub-pathway: menaquinol from 1,4-dihydroxy-2-naphthoate
Step 1 of 2: 1,4-dihydroxy-2-naphthoate polyprenyltransferase (EC 2.5.1.74). Genes: menA (H9Y05_12040, A0A8J6PES6)
  an all-trans-polyprenyl diphosphate + 1,4-dihydroxy-2-naphthoate + H(+) = a 2-demethylmenaquinol + CO2 + diphosphate [RHEA:26478]
Step 2 of 2: demethylmenaquinone methyltransferase (EC 2.1.1.163). Genes: ubiE (H9Y05_00135, A0A8J6TW77)
  a 2-demethylmenaquinol + S-adenosyl-L-methionine = a menaquinol + S-adenosyl-L-homocysteine + H(+) [RHEA:42640]

Not placed at a step:
Member: 2-succinyl-5-enolpyruvyl-6-hydroxy-3-cyclohexene-1-carboxylic-acid synthase (EC 2.2.1.9). Genes: menD (H9Y05_00020, A0A8J6PM95)
  isochorismate + 2-oxoglutarate + H(+) = 5-enolpyruvoyl-6-hydroxy-2-succinyl-cyclohex-3-ene-1-carboxylate + CO2 [RHEA:25593]
Member: 1,4-dihydroxy-2-naphthoyl-CoA synthase (EC 4.1.3.36). Genes: menB (H9Y05_01360, A0A8J6TSD1)
  2-succinylbenzoyl-CoA + H(+) = 1,4-dihydroxy-2-naphthoyl-CoA + H2O [RHEA:26562]
